5-phospho-alpha-D-ribose 1-diphosphate biosynthesis in Streptomyces pactum

Class: Metabolic intermediate biosynthesis. Proteins placed by automatic annotation (unreviewed entries).

Sub-pathway: 5-phospho-alpha-D-ribose 1-diphosphate from D-ribose 5-phosphate (route I)
Step 1 of 1: ribose-phosphate diphosphokinase (EC 2.7.6.1). Genes: prs (B1H29_21855, A0A1S6JBU1)
  D-ribose 5-phosphate + ATP = 5-phospho-alpha-D-ribose 1-diphosphate + AMP + H(+) [RHEA:15609]
